Organism: Mus musculus
Source: Rat Genome Database disease ontology annotations
Evidence codes: ISO sequence orthology

Genes annotated directly (1):
- Cdk8 (cyclin dependent kinase 8): ISO from OMIM; ISO from ClinVar PMID:25741868

Disease: INTELLECTUAL DEVELOPMENTAL DISORDER WITH HYPOTONIA AND BEHAVIORAL ABNORMALITIES
A disease characterized by onset of hypotonia and variably impaired global developmental delay in infancy.
Identifier: DOID:9001861
Synonyms: CDK8-related condition; IDDHBA
Parent terms: is a intellectual disability; is a Muscle Hypotonia
